A KEGG organism pathway
Organism: Streptomyces lunaelactis (Prokaryotes > Bacteria > Actinomycetota > Streptomyces)
Genes are placed on KEGG's reference pathway by orthology. The organism may not use every step.

Genes:
  SLUN_11480: N-acetylmuramoyl-L-alanine amidase [K01448; EC 3.5.1.28]
  SLUN_20100: peptidyl-prolyl cis-trans isomerase [K03767; EC 5.2.1.8]

This pathway is Cationic antimicrobial peptide (CAMP) resistance - Streptomyces lunaelactis.
KEGG pathway slk01503
Class: Human Diseases > Drug resistance: antimicrobial
